# RNA degradation - Sinorhizobium garamanticum
KEGG pathway egi03018
Organism: Sinorhizobium garamanticum (Prokaryotes > Bacteria > Alphaproteobacteria > Sinorhizobium)
Genes are placed on KEGG's reference pathway by orthology. The organism may not use every step.
Class: Genetic Information Processing > Folding, sorting and degradation

The correct processing, quality control and turnover of cellular RNA molecules are critical to many aspects in the expression of genetic information. In eukaryotes, two major pathways of mRNA decay exist and both pathways are initiated by poly(A) shortening of the mRNA. In the 5' to 3' pathway, this is followed by decapping which then permits the 5' to 3' exonucleolytic degradation of transcripts. In the 3' to 5' pathway, the exosome, a large multisubunit complex, plays a key role. The exosome exists in archaeal cells, too. In bacteria, endoribonuclease E, a key enzyme involved in RNA decay and processing, organizes a protein complex called degradosome. RNase E or R interacts with the phosphate-dependent exoribonuclease polynucleotide phosphorylase, DEAD-box helicases, and additional factors in the RNA-degrading complex.

## Genes
- PZN02_001416: RNA pyrophosphohydrolase [K08311; EC 3.6.1.-]
- PZN02_003794: ribonuclease E/G [K08300; EC 3.1.26.12]
- eno (PZN02_003672): phosphopyruvate hydratase [K01689; EC 4.2.1.11]
- pnp (PZN02_001005): polyribonucleotide nucleotidyltransferase [K00962; EC 2.7.7.8]
- PZN02_002261: DEAD/DEAH box helicase [K11927; EC 5.6.2.7]
- rnr (PZN02_003821): ribonuclease R [K12573; EC 3.1.13.1]
- PZN02_000782: DEAD/DEAH box helicase [K05592; EC 5.6.2.7]
- recQ (PZN02_002385): DNA helicase RecQ [K03654; EC 5.6.2.4]
- rho (PZN02_001252): transcription termination factor Rho [K03628]
- PZN02_003841: ribonuclease J [K12574; EC 3.1.-.-]
- dnaK (PZN02_001080): molecular chaperone DnaK [K04043]
- groL (PZN02_000407): chaperonin GroEL [K04077; EC 5.6.1.7]
- groL (PZN02_003930): chaperonin GroEL [K04077; EC 5.6.1.7]
- groL (PZN02_003997): chaperonin GroEL [K04077; EC 5.6.1.7]
- groL (PZN02_005332): chaperonin GroEL [K04077; EC 5.6.1.7]
- groL (PZN02_005352): chaperonin GroEL [K04077; EC 5.6.1.7]
- groL (PZN02_006050): chaperonin GroEL [K04077; EC 5.6.1.7]
- hfq (PZN02_003651): RNA chaperone Hfq [K03666]
- PZN02_003940: RNA degradosome polyphosphate kinase [K00937; EC 2.7.4.1]
- ppk2 (PZN02_000712): polyphosphate kinase 2 [K22468; EC 2.7.4.34]
- ppk2 (PZN02_003071): polyphosphate kinase 2 [K22468; EC 2.7.4.34]
- ppk2 (PZN02_004622): polyphosphate kinase 2 [K22468; EC 2.7.4.34]
- PZN02_002334: CCA tRNA nucleotidyltransferase [K00970; EC 2.7.7.19]
